A KEGG organism pathway
Organism: Psychrobacter sp. DAB_AL43B (Prokaryotes > Bacteria > other Gammaproteobacteria > Psychrobacter)
Genes are placed on KEGG's reference pathway by orthology. The organism may not use every step.

[Reactions]
UDP-alpha-D-galactose <=> UDP-glucose. UDP-glucose <=> UDP-alpha-D-galactose (R00291, EC 5.1.3.2). Catalysed by UDP-glucose 4-epimerase: galE (DABAL43B_0127).
D-Glucose 1-phosphate <=> UDP-glucose. UTP + D-Glucose 1-phosphate <=> Diphosphate + UDP-glucose (R00289, EC 2.7.7.9). Catalysed by UTP--glucose-1-phosphate uridylyltransferase: galU (DABAL43B_0128).
D-Glucose 1-phosphate <=> alpha-D-Glucose 6-phosphate (R00959, EC 5.4.2.2). Catalysed by phosphomannomutase / phosphoglucomutase: algC (DABAL43B_0673).

This pathway is Galactose metabolism - Psychrobacter sp. DAB_AL43B.
KEGG pathway psyc00052
Class: Metabolism > Carbohydrate metabolism
